A KEGG organism pathway
Organism: Crotalus tigris (Tiger rattlesnake) (Eukaryotes > Animals > Reptiles > Squamata)
Genes are placed on KEGG's reference pathway by orthology. The organism may not use every step.

Reaction sequence 1
Step 1: 3-Phospho-D-glycerate <=> 3-Phosphonooxypyruvate. 3-Phospho-D-glycerate + NAD+ <=> 3-Phosphonooxypyruvate + NADH + H+ (R01513, EC 1.1.1.95). Catalysed by D-3-phosphoglycerate dehydrogenase / 2-oxoglutarate reductase: PHGDH (120300206).
Step 2: 3-Phosphonooxypyruvate <=> O-Phospho-L-serine. O-Phospho-L-serine + 2-Oxoglutarate <=> 3-Phosphonooxypyruvate + L-Glutamate (R04173, EC 2.6.1.52). Catalysed by phosphoserine aminotransferase: PSAT1 (120316007).
Step 3: O-Phospho-L-serine => L-Serine. O-Phospho-L-serine + H2O <=> L-Serine + Orthophosphate (R00582, EC 3.1.3.3). Catalysed by phosphoserine phosphatase: PSPH (120309252).

Reaction sequence 2
Step 1: Choline => Betaine aldehyde. Choline + Acceptor <=> Betaine aldehyde + Reduced acceptor (R01025, EC 1.1.99.1). Catalysed by choline dehydrogenase: 120315893, 120315894.
Step 2: Betaine aldehyde => Betaine. Betaine aldehyde + NAD+ + H2O <=> Betaine + NADH + 2 H+ (R02565, EC 1.2.1.8). Catalysed by aldehyde dehydrogenase family 7 member A1: ALDH7A1 (120304059). Alternatively: Betaine aldehyde + NADP+ + H2O <=> Betaine + NADPH + 2 H+ (R02566, EC 1.2.1.8). Catalysed by aldehyde dehydrogenase family 7 member A1: ALDH7A1.

Reaction sequence 3
Step 1: Glycine + Lipoylprotein <=> [Protein]-S8-aminomethyldihydrolipoyllysine + CO2 (R03425, EC 1.4.4.2). Catalysed by glycine cleavage system P protein (glycine dehydrogenase): GLDC (120313824).
Step 2: [Protein]-S8-aminomethyldihydrolipoyllysine + Tetrahydrofolate <=> Dihydrolipoylprotein + 5,10-Methylenetetrahydrofolate + Ammonia (R04125, EC 2.1.2.10). Catalysed by glycine cleavage system T protein (aminomethyltransferase): AMT (120304002).
Step 3: Dihydrolipoylprotein => Lipoylprotein. Dihydrolipoylprotein + NAD+ <=> Lipoylprotein + NADH + H+ (R03815, EC 1.8.1.4). Catalysed by dihydrolipoyl dehydrogenase: DLD (120313017).
Step 4: From the substrate of step 2: Glycine + Tetrahydrofolate => Ammonia + 5,10-Methylenetetrahydrofolate. Glycine + Tetrahydrofolate + NAD+ <=> 5,10-Methylenetetrahydrofolate + Ammonia + CO2 + NADH + H+ (R01221, EC 1.4.1.27). Catalysed by glycine cleavage system P protein (glycine dehydrogenase): GLDC; dihydrolipoyl dehydrogenase: DLD; glycine cleavage system T protein (aminomethyltransferase): AMT; glycine cleavage system H protein: GCSH (120312587).

Reaction sequence 4
Step 1: Betaine => N,N-Dimethylglycine. Betaine + L-Homocysteine <=> N,N-Dimethylglycine + L-Methionine (R02821, EC 2.1.1.5). Catalysed by betaine-homocysteine S-methyltransferase: 120312302.
Step 2: N,N-Dimethylglycine => Sarcosine. N,N-Dimethylglycine + Tetrahydrofolate + Electron-transferring flavoprotein <=> Sarcosine + 5,10-Methylenetetrahydrofolate + Reduced electron-transferring flavoprotein (R01565, EC 1.5.8.4). Catalysed by dimethylglycine dehydrogenase: DMGDH (120312301).
Step 3: Sarcosine => Glycine. Sarcosine + Tetrahydrofolate + Electron-transferring flavoprotein <=> Glycine + 5,10-Methylenetetrahydrofolate + Reduced electron-transferring flavoprotein (R00611, EC 1.5.8.3). Catalysed by sarcosine dehydrogenase: SARDH (120310204).

Reaction sequence 5
Step 1: L-Serine + L-Homocysteine => L-Cystathionine. L-Serine + L-Homocysteine <=> L-Cystathionine + H2O (R01290, EC 4.2.1.22). Catalysed by cystathionine beta-synthase: 120319243, 120319641.
Step 2: L-Cystathionine <=> L-Cysteine. L-Cystathionine + H2O <=> L-Cysteine + Ammonia + 2-Oxobutanoate (R01001, EC 4.4.1.1). Catalysed by cystathionine gamma-lyase: CTH (120301614).

Reaction sequence 6
Step 1: L-Arginine => Guanidinoacetate. L-Arginine + Glycine <=> L-Ornithine + Guanidinoacetate (R00565, EC 2.1.4.1). Catalysed by glycine amidinotransferase: GATM (120315246).
Step 2: Guanidinoacetate => Creatine. S-Adenosyl-L-methionine + Guanidinoacetate <=> S-Adenosyl-L-homocysteine + Creatine (R01883, EC 2.1.1.2). Catalysed by guanidinoacetate N-methyltransferase: GAMT (120310738).
Step 3: Creatine => Phosphocreatine. ATP + Creatine <=> ADP + Phosphocreatine (R01881, EC 2.7.3.2). Catalysed by creatine kinase: CKMT2 (120297768), CKMT1A (120316442), CKB (120319755); creatine kinase M-type: CKM (120316395).
Step 4: Phosphocreatine => Creatinine. Phosphocreatine <=> Creatinine + Orthophosphate (R07420). Non-enzymatic.

Reaction sequence 7 (genes listed for only part of it)
Step 1: Betaine => N,N-Dimethylglycine. Reaction R13016. No gene is listed for this step.
Step 2: N,N-Dimethylglycine => Sarcosine. Reaction R01565 (DMGDH), as in step 2 of reaction sequence 4.
Step 3: Sarcosine => Glycine. Sarcosine + H2O + Oxygen <=> Glycine + Formaldehyde + Hydrogen peroxide (R00610, EC 1.5.3.1). Catalysed by sarcosine oxidase / L-pipecolate oxidase: PIPOX (120296958).
Step 4: Glycine <=> L-Serine. 5,10-Methylenetetrahydrofolate + Glycine + H2O <=> Tetrahydrofolate + L-Serine (R00945, EC 2.1.2.1). Catalysed by glycine hydroxymethyltransferase: SHMT2 (120310208), SHMT1 (120319283).
Step 5: L-Serine => Pyruvate. L-Serine <=> Pyruvate + Ammonia (R00220, EC 4.3.1.17, 4.3.1.19). Catalysed by threonine dehydratase: 120306832; L-serine/L-threonine ammonia-lyase: 120303252, SDSL (120303253).

Further reactions
* Glycine => Glyoxylate. Glycine + H2O + Oxygen <=> Glyoxylate + Ammonia + Hydrogen peroxide (R00366, EC 1.4.3.3). Catalysed by D-amino-acid oxidase: DAO (120316734).
* Glycine <=> Sarcosine. S-Adenosyl-L-methionine + Glycine <=> S-Adenosyl-L-homocysteine + Sarcosine (R00367, EC 2.1.1.20). Catalysed by glycine N-methyltransferase: GNMT (120299559).
* Glycine <=> L-2-Amino-3-oxobutanoic acid. Acetyl-CoA + Glycine <=> CoA + L-2-Amino-3-oxobutanoic acid (R00371, EC 2.3.1.29). Catalysed by glycine C-acetyltransferase: GCAT (120303817).
* Aminoacetone => Methylglyoxal. Aminoacetone + H2O + Oxygen <=> Methylglyoxal + Ammonia + Hydrogen peroxide (R02529, EC 1.4.3.21, 1.4.3.4). Catalysed by monoamine oxidase: 120309840, 120309841; primary-amine oxidase: 120301028, 120301029, 120301030, 120302386, 120302392, 120302393, 120302394.
* Glycine <=> Glyoxylate. Glycine + 2-Oxoglutarate <=> Glyoxylate + L-Glutamate (R00372, EC 2.6.1.44). Catalysed by alanine-glyoxylate transaminase / (R)-3-amino-2-methylpropionate-pyruvate transaminase: AGXT2 (120310012); alanine-glyoxylate transaminase / serine-glyoxylate transaminase / serine-pyruvate transaminase: AGXT (120313924).
* Glycine => 5-Aminolevulinate. Succinyl-CoA + Glycine <=> 5-Aminolevulinate + CoA + CO2 (R00830, EC 2.3.1.37). Catalysed by 5-aminolevulinate synthase: ALAS1 (120307641), ALAS2 (120318447).
* L-Threonine => 2-Oxobutanoate. L-Threonine <=> 2-Oxobutanoate + Ammonia (R00996, EC 4.3.1.19). Catalysed by threonine dehydratase: 120306832; L-serine/L-threonine ammonia-lyase: 120303252, SDSL.
* L-Threonine => L-2-Amino-3-oxobutanoic acid. L-Threonine + NAD+ <=> L-2-Amino-3-oxobutanoic acid + NADH + H+ (R01465, EC 1.1.1.103). Catalysed by threonine 3-dehydrogenase: 120299106.
* L-Serine <=> Hydroxypyruvate. L-Serine + Pyruvate <=> Hydroxypyruvate + L-Alanine (R00585, EC 2.6.1.51). Catalysed by alanine-glyoxylate transaminase / serine-glyoxylate transaminase / serine-pyruvate transaminase: AGXT.
* L-Serine <=> Glycine. L-Serine + Glyoxylate <=> Hydroxypyruvate + Glycine (R00588, EC 2.6.1.45). Catalysed by alanine-glyoxylate transaminase / serine-glyoxylate transaminase / serine-pyruvate transaminase: AGXT.
* D-Serine <=> Pyruvate. D-Serine <=> Pyruvate + Ammonia (R00221, EC 4.3.1.18). Catalysed by D-serine ammonia-lyase: 120319692.
* L-Serine => L-Cysteine. L-Serine + Hydrogen sulfide <=> L-Cysteine + H2O (R00891, EC 4.2.1.22). Catalysed by cystathionine beta-synthase: 120319243, 120319641.
* D-Glycerate <=> Hydroxypyruvate. D-Glycerate + NAD+ <=> Hydroxypyruvate + NADH + H+ (R01388, EC 1.1.1.81). Catalysed by glyoxylate/hydroxypyruvate reductase: GRHPR (120308578).
* D-Glycerate <=> Hydroxypyruvate. D-Glycerate + NADP+ <=> Hydroxypyruvate + NADPH + H+ (R01392, EC 1.1.1.79, 1.1.1.81). Catalysed by glyoxylate/hydroxypyruvate reductase: GRHPR.
* D-Glycerate => 2-Phospho-D-glycerate. D-Glycerate + ATP <=> 2-Phospho-D-glycerate + ADP (R08572, EC 2.7.1.165). Catalysed by glycerate 2-kinase: GLYCTK (120307645).
* 2-Phospho-D-glycerate <=> 3-Phospho-D-glycerate (R01518, EC 5.4.2.11). Catalysed by 2,3-bisphosphoglycerate-dependent phosphoglycerate mutase: PGAM1 (120302574), PGAM2 (120314000); bisphosphoglycerate/phosphoglycerate mutase: BPGM (120319426).

Compounds on the reference map, across all species
CO2; Ammonia; Pyruvate; Glycine; Glyoxylate; L-Aspartate; L-Serine; L-Tryptophan; L-Cysteine; Tetrahydrofolate; 2-Oxobutanoate; Choline; 5,10-Methylenetetrahydrofolate; Hydroxypyruvate; L-Threonine; 3-Phospho-D-glycerate; Sarcosine; D-Glycerate; L-Homoserine; Creatine; 5-Aminolevulinate; L-Aspartate 4-semialdehyde; Methylglyoxal; Betaine aldehyde; Guanidinoacetate; 2-Phospho-D-glycerate; Betaine; D-Serine; 1,3-Diaminopropane; O-Phospho-L-serine; N,N-Dimethylglycine; O-Phospho-L-homoserine; [Protein]-S8-aminomethyldihydrolipoyllysine; Aminoacetone; Lipoylprotein; L-Cystathionine; Phosphatidylserine; Dihydrolipoylprotein; 4-Phospho-L-aspartate; (R)-1-Aminopropan-2-ol; 3-Phosphonooxypyruvate; L-2,4-Diaminobutanoate; L-2-Amino-3-oxobutanoic acid; L-Allothreonine; Ectoine; N(gamma)-Acetyldiaminobutyrate; 5-Hydroxyectoine; N(alpha)-Acetyl-L-2,4-diaminobutyrate; (2S,3S)-2-Acetamido-3-hydroxy-4-aminobutyrate; 4-Amino-L-allothreonine

Name of this pathway: Glycine, serine and threonine metabolism - Crotalus tigris (Tiger rattlesnake)
KEGG pathway ctig00260
Class: Metabolism > Amino acid metabolism

Serine is derived from 3-phospho-D-glycerate, an intermediate of glycolysis, and glycine is derived from serine. Threonine is an essential amino acid, which animals cannot synthesize. In bacteria and plants, threonine is derived from aspartate.

Modules complete in this genome
* Serine biosynthesis, glycerate-3P => serine (M00020)
* Cysteine biosynthesis, homocysteine + serine => cysteine (M00338)
* Creatine pathway (M00047)
* Betaine biosynthesis, choline => betaine (M00555)
* Glycine cleavage system (M00621)
* Betaine metabolism, animals, betaine => glycine (M00974)

Related pathways
* Glycolysis / Gluconeogenesis; Citrate cycle (TCA cycle); Purine metabolism; Alanine, aspartate and glutamate metabolism; Cysteine and methionine metabolism; Valine, leucine and isoleucine biosynthesis; Arginine and proline metabolism; D-Amino acid metabolism; Glycerophospholipid metabolism; Sphingolipid metabolism; Pyruvate metabolism; Glyoxylate and dicarboxylate metabolism; Propanoate metabolism; Porphyrin metabolism; Sulfur metabolism
